Organism: Massilia psychrophila. Proteins placed by automatic annotation (unreviewed entries).

Member: glutathione gamma-glutamate hydrolase (EC 3.4.19.13); gamma-glutamyltransferase (EC 2.3.2.2). Genes: ggt (CR103_03535, A0A2G8T547)
  glutathione + H2O = L-cysteinylglycine + L-glutamate [RHEA:28807]
  an S-substituted glutathione + H2O = an S-substituted L-cysteinylglycine + L-glutamate [RHEA:59468]
  an N-terminal (5-L-glutamyl)-[peptide] + an alpha-amino acid = 5-L-glutamyl amino acid + an N-terminal L-alpha-aminoacyl-[peptide] [RHEA:23904]

Pathway: glutathione metabolism (sulfur metabolism) in Massilia psychrophila.
